L-isoleucine biosynthesis in Photobacterium proteolyticum

Class: Amino-acid biosynthesis. Proteins placed by automatic annotation (unreviewed entries).

Sub-pathway: 2-oxobutanoate from L-threonine
Step 1 of 1: threonine ammonia-lyase (EC 4.3.1.19). Genes: ilvA (BIT28_08480, A0A1Q9H181)
  L-threonine = 2-oxobutanoate + NH4(+) [RHEA:22108]

Sub-pathway: L-isoleucine from 2-oxobutanoate
Step 1 of 4: acetolactate synthase (EC 2.2.1.6). Genes: BIT28_02465 (A0A1Q9GS46), BIT28_02460 (A0A1Q9GS57), BIT28_08460 (A0A1Q9H107)
  2 pyruvate + H(+) = (2S)-2-acetolactate + CO2 [RHEA:25249]
Step 2 of 4: ketol-acid reductoisomerase (NADP(+)) (EC 1.1.1.86); ketol-acid reductoisomerase [NAD(P)(+)] (EC 1.1.1.383). Genes: ilvC (BIT28_23885, A0A1Q9GT55)
  (2R)-2,3-dihydroxy-3-methylbutanoate + NADP(+) = (2S)-2-acetolactate + NADPH + H(+) [RHEA:22068]
  (2R,3R)-2,3-dihydroxy-3-methylpentanoate + NADP(+) = (S)-2-ethyl-2-hydroxy-3-oxobutanoate + NADPH + H(+) [RHEA:13493]
Step 3 of 4: dihydroxy-acid dehydratase (EC 4.2.1.9). Genes: ilvD (BIT28_08475, A0A1Q9H0U5)
  (2R)-2,3-dihydroxy-3-methylbutanoate = 3-methyl-2-oxobutanoate + H2O [RHEA:24809]
  (2R,3R)-2,3-dihydroxy-3-methylpentanoate = (S)-3-methyl-2-oxopentanoate + H2O [RHEA:27694]
Step 4 of 4: branched-chain-amino-acid transaminase (EC 2.6.1.42). Genes: ilvE (BIT28_08470, A0A1Q9H0U3)
  L-leucine + 2-oxoglutarate = 4-methyl-2-oxopentanoate + L-glutamate [RHEA:18321]
  L-valine + 2-oxoglutarate = 3-methyl-2-oxobutanoate + L-glutamate [RHEA:24813]
  L-isoleucine + 2-oxoglutarate = (S)-3-methyl-2-oxopentanoate + L-glutamate [RHEA:24801]
